MapMan bin: Cytoskeleton organisation > actin and tubulin folding > Prefoldin co-chaperone complex > component PFD6
Species: Oryza brachyantha
Database: MapMan bin assignment (PLAZA 5.0)
Identifier: 20.3.2.6
Parent bin: Cytoskeleton organisation > actin and tubulin folding > Prefoldin co-chaperone complex

Genes assigned to this bin (1):
- LOC102708961 (prefoldin subunit 6)
